Pathway: Mismatch repair - Paucimonas lemoignei
KEGG pathway plg03430
Organism: Paucimonas lemoignei (Prokaryotes > Bacteria > Betaproteobacteria > Paucimonas)
Projected from a reference pathway through KEGG orthologs, so not all of it need apply to this organism.
Class: Genetic Information Processing > Replication and repair

DNA mismatch repair (MMR) is a highly conserved biological pathway that plays a key role in maintaining genomic stability. MMR corrects DNA mismatches generated during DNA replication, thereby preventing mutations from becoming permanent in dividing cells. MMR also suppresses homologous recombination and was recently shown to play a role in DNA damage signaling. Defects in MMR are associated with genome-wide instability, predisposition to certain types of cancer including HNPCC, resistance to certain chemotherapeutic agents, and abnormalities in meiosis and sterility in mammalian systems. The Escherichia coli MMR pathway has been extensively studied and is well characterized. In E. coli, the mismatch-activated MutS-MutL-ATP complex licenses MutH to incise the nearest unmethylated GATC sequence. UvrD and an exonuclease generate a gap. This gap is filled by pol III and DNA ligase. The GATC sites are then methylated by Dam. Several human MMR proteins have been identified based on their homology to E. coli MMR proteins. These include human homologs of MutS and MutL. Although E. coli MutS and MutL proteins are homodimers, human MutS and MutL homologs are heterodimers. The role of hemimethylated dGATC sites as a signal for strand discrimination is not conserved from E. coli to human. Human MMR is presumed to be nick-directed in vivo, and is thought to discriminate daughter and template strands using a strand-specific nick.

Genes
  sbcB (NCTC10937_01246): exonuclease I [K01141; EC 3.1.11.1]
  ligB (NCTC10937_00438): NAD-dependent DNA ligase LigB [K01972; EC 6.5.1.2]
  ligA (NCTC10937_03748): NAD-dependent DNA ligase LigA [K01972; EC 6.5.1.2]
  dnaE (NCTC10937_01482): DNA polymerase III subunit alpha [K02337; EC 2.7.7.7]
  dnaN (NCTC10937_00002): DNA polymerase III subunit beta [K02338; EC 2.7.7.7]
  holC (NCTC10937_04250): DNA polymerase III subunit chi [K02339; EC 2.7.7.7]
  holA (NCTC10937_04776): DNA polymerase III subunit delta [K02340; EC 2.7.7.7]
  holB (NCTC10937_01715): DNA polymerase III subunit delta' [K02341; EC 2.7.7.7]
  polC_1 (NCTC10937_00543): exonuclease [K02342; EC 2.7.7.7]
  dnaQ (NCTC10937_03659): DNA polymerase III subunit epsilon [K02342; EC 2.7.7.7]
  polC_2 (NCTC10937_04744): DNA polymerase III subunit epsilon [K02342; EC 2.7.7.7]
  dnaX (NCTC10937_03734): DNA polymerase III subunits gamma and tau [K02343; EC 2.7.7.7]
  ssb_1 (NCTC10937_02984): single-stranded DNA-binding protein [K03111]
  ssb_2 (NCTC10937_04838): Ssb [K03111]
  mutS (NCTC10937_01501): DNA mismatch repair protein MutS [K03555]
  mutL (NCTC10937_00753): DNA mismatch repair protein [K03572]
  xseA (NCTC10937_01373): exodeoxyribonuclease VII large subunit [K03601; EC 3.1.11.6]
  xseB (NCTC10937_04811): exodeoxyribonuclease VII small subunit [K03602; EC 3.1.11.6]
  uvrD (NCTC10937_05227): DNA-dependent helicase II [K03657; EC 5.6.2.4]
  recJ (NCTC10937_01414): RecJ exonuclease [K07462; EC 3.1.-.-]
